very long chain fatty acid biosynthesis II in Penicillium solitum
Subsystem of Psolitum (Penicillium-GEMs), a genome-scale metabolic model of Penicillium solitum. It holds 5 reactions and 2 genes.
The model file names no subsystems; reactions are grouped by the subsystem or pathway that their identifiers have in BiGG, VMH, KEGG or MetaCyc, so a group may be only a fragment of its pathway.

reaction | equation | compartment | EC | gene rule | PMID
no name ENZRXN-20293 | (3R)-3-hydroxy-cerotoyl-CoA => H2O + trans-cerot-2-enoyl-CoA | CCO-CYTOSOL | - | PENSP10T00000008672 | -
no name ENZRXN-20291 | (3R)-3-hydroxy-behenoyl-CoA => H2O + trans-docos-2-enoyl-CoA | CCO-CYTOSOL | - | PENSP10T00000008672 | -
no name ENZRXN-20285 | (3R)-3-hydroxy-arachidoyl-CoA => trans-arachido-2-enoyl-CoA + H2O | CCO-CYTOSOL | - | PENSP10T00000008672 | -
no name ENZRXN-20313 | H+ + docosanoyl-CoA + malonyl-CoA => CoA + CO2 + 3-oxo-lignoceroyl-CoA | CCO-CYTOSOL | - | PENSP10T00000005823 | -
no name ENZRXN-20292 | (3R)-3-hydroxy-lignoceroyl-CoA => trans-lignocer-2-enoyl-CoA + H2O | CCO-CYTOSOL | - | PENSP10T00000008672 | -